MapMan bin: Protein translocation > nucleus > nucleocytoplasmic transport > nuclear pore complex (NPC) > central subcomplex > NUP62 nucleoporin
Species: Chondrus crispus
Database: MapMan bin assignment (Mercator4 X4, Ensembl Plants 39)
Identifier: 23.5.1.1.6.2
Parent bin: Protein translocation > nucleus > nucleocytoplasmic transport > nuclear pore complex (NPC) > central subcomplex

Genes assigned to this bin (1):
- CHC_T00002414001 (hypothetical protein)
